# GlycosylTransferase family GT12

CAZy family.
Activities in Family: UDP-GalNAc: (N-acetylneuraminyl)-galactosylglucosylceramide N-acetylgalactosaminyltransferase (EC 2.4.1.92);
Mechanism: Inverting
3D Structure Status: GT-A
Note: Distant similarity to families GT2, GT21 and GT27

Characterized enzymes:
β-1,4-N-acetylgalactosaminyltransferase (B4GalnT1;GalGT;Siat2), EC 2.4.1.92 - Homo sapiens; GenBank AAA35516.1; UniProt A0A1Z4EAV6, B4DSP5, Q00973, Q59FK0; PDB 9H6J, 9H6K, 9H6L
β-1,4-GalNAc transferase 1 (Galgt2;Galnt4;GGM3), EC 2.4.1.92 - Mus musculus; GenBank AAA39802.1; UniProt A2A615, Q09199
β-1,4-GalNAc transferase 2 (GM2/GD2 synthase;GALGT1;GALGT;GGM2 ), EC 2.4.1.92 - Mus musculus; GenBank AAA65027.1; UniProt A0A1Z4EAV4, Q09200, Q3UN35
UDP-GalNAc: GM3 β-1,4-N-acetylgalactosaminyltransferase (GM2 synthase) (GalGT1), EC 2.4.1.92 - Rattus norvegicus; GenBank AAH81799.1; UniProt A6HQS8, Q10468